A KEGG organism pathway
Organism: Pseudoalteromonas tetraodonis (Prokaryotes > Bacteria > other Gammaproteobacteria > Pseudoalteromonas)
Derived from the reference map by orthology, which does not show that the pathway is active here.

## Reaction sequence 1
(1) D-Erythrose 4-phosphate <=> 4-Phospho-D-erythronate. D-Erythrose 4-phosphate + NAD+ + H2O <=> 4-Phospho-D-erythronate + NADH + H+ (R01825, EC 1.2.1.72). Catalysed by D-erythrose 4-phosphate dehydrogenase: epd (PTET_a2811).
(2) 4-Phospho-D-erythronate <=> 2-Oxo-3-hydroxy-4-phosphobutanoate. 4-Phospho-D-erythronate + NAD+ <=> 2-Oxo-3-hydroxy-4-phosphobutanoate + NADH + H+ (R04210, EC 1.1.1.290). Catalysed by erythronate-4-phosphate dehydrogenase: pdxB (PTET_a2448).
(3) 2-Oxo-3-hydroxy-4-phosphobutanoate <=> O-Phospho-4-hydroxy-L-threonine. O-Phospho-4-hydroxy-L-threonine + 2-Oxoglutarate <=> 2-Oxo-3-hydroxy-4-phosphobutanoate + L-Glutamate (R05085, EC 2.6.1.52). Catalysed by phosphoserine aminotransferase: serC (PTET_a1695).
(4) O-Phospho-4-hydroxy-L-threonine => 2-Amino-3-oxo-4-phosphonooxybutyrate. O-Phospho-4-hydroxy-L-threonine + NAD+ <=> 2-Amino-3-oxo-4-phosphonooxybutyrate + NADH + H+ (R05681, EC 1.1.1.262). Catalysed by 4-hydroxythreonine-4-phosphate dehydrogenase: pdxA (PTET_a3048).
(5) 2-Amino-3-oxo-4-phosphonooxybutyrate => 3-Amino-2-oxopropyl phosphate. 2-Amino-3-oxo-4-phosphonooxybutyrate <=> 3-Amino-2-oxopropyl phosphate + CO2 (R07406, EC 1.1.1.262). Catalysed by 4-hydroxythreonine-4-phosphate dehydrogenase: pdxA.
(6) 3-Amino-2-oxopropyl phosphate => Pyridoxine phosphate. 3-Amino-2-oxopropyl phosphate + 1-Deoxy-D-xylulose 5-phosphate <=> Pyridoxine phosphate + Orthophosphate + 2 H2O (R05838, EC 2.6.99.2). Catalysed by pyridoxine 5-phosphate synthase: pdxJ (PTET_a2637).
(7) Pyridoxine phosphate => Pyridoxal phosphate. Pyridoxine phosphate + Oxygen <=> Hydrogen peroxide + Pyridoxal phosphate (R00278, EC 1.4.3.5). Catalysed by pyridoxamine 5'-phosphate oxidase: pdxH (PTET_a2715).

## Further reactions
  O-Phospho-4-hydroxy-L-threonine => 4-Hydroxy-L-threonine. O-Phospho-4-hydroxy-L-threonine + H2O <=> 4-Hydroxy-L-threonine + Orthophosphate (R05086, EC 4.2.3.1). Catalysed by threonine synthase: thrC (PTET_a0755).
  Pyridoxine <=> Pyridoxal. Pyridoxine + Oxygen <=> Pyridoxal + Hydrogen peroxide (R01711, EC 1.4.3.5). Catalysed by pyridoxamine 5'-phosphate oxidase: pdxH.
  Pyridoxamine phosphate => Pyridoxal phosphate. Pyridoxamine phosphate + H2O + Oxygen <=> Pyridoxal phosphate + Ammonia + Hydrogen peroxide (R00277, EC 1.4.3.5). Catalysed by pyridoxamine 5'-phosphate oxidase: pdxH.
  Pyridoxamine <=> Pyridoxal. Pyridoxamine + H2O + Oxygen <=> Pyridoxal + Ammonia + Hydrogen peroxide (R01710, EC 1.4.3.5). Catalysed by pyridoxamine 5'-phosphate oxidase: pdxH.

Name of this pathway: Vitamin B6 metabolism - Pseudoalteromonas tetraodonis
KEGG pathway ptd00750
Class: Metabolism > Metabolism of cofactors and vitamins

## Modules complete in this genome
  Pyridoxal phosphate biosynthesis, erythrose-4P => pyridoxal-P (M00124)
